# External stimuli response > temperature > cold response > ICE-CBF cold acclimation transcriptional cascade > transcription factor (ICE1/2)

Organism: Quercus lobata
Source: MapMan bin assignment (PLAZA 5.0)

Genes assigned to this bin (2):
- ICE1 (basic helix-loop-helix (bHLH) DNA-binding superfamily protein)
- LOC115964120 (transcription factor ICE1-like)

Identifier: 26.4.3.4.1
Parent bin: External stimuli response > temperature > cold response > ICE-CBF cold acclimation transcriptional cascade
